Organism: Selaginella moellendorffii
Source: MapMan bin assignment (PLAZA 5.0)

Genes assigned to this bin (2):
- SMO270G0125
- SMO358G0312

MapMan bin: Nucleotide metabolism > purines > ribonucleotide (RN) anabolism > aminoimidazole RN carboxylase
Identifier: 6.1.1.6
Parent bin: Nucleotide metabolism > purines > ribonucleotide (RN) anabolism
